Pathway: Selenocompound metabolism - Roseitalea porphyridii
KEGG pathway rpod00450
Organism: Roseitalea porphyridii (Prokaryotes > Bacteria > Alphaproteobacteria > Roseitalea)
Projected from a reference pathway through KEGG orthologs, so not all of it need apply to this organism.
Class: Metabolism > Metabolism of other amino acids

Reactions
* L-Selenocysteine => L-Alanine + Hydrogen selenide. L-Selenocysteine + Reduced acceptor <=> Hydrogen selenide + L-Alanine + Acceptor (R03599, EC 4.4.1.16). Catalysed by cysteine desulfurase / selenocysteine lyase: E0E05_09720.
* Selenate => Adenylyl selenate. ATP + Selenate <=> Diphosphate + Adenylyl selenate (R04929, EC 2.7.7.4). Catalysed by bifunctional enzyme CysN/CysC: cysN (E0E05_05195); sulfate adenylyltransferase subunit 2: cysD (E0E05_05190).
* L-Selenocystathionine => Selenohomocysteine. L-Selenocystathionine + H2O <=> Selenohomocysteine + Ammonia + Pyruvate (R04941, EC 4.4.1.13). Catalysed by cysteine-S-conjugate beta-lyase: metC (E0E05_10215).
* Selenohomocysteine => L-Selenomethionine. Selenohomocysteine + 5-Methyltetrahydropteroyltri-L-glutamate <=> L-Selenomethionine + Tetrahydropteroyltri-L-glutamate (R09365, EC 2.1.1.13, 2.1.1.14). Catalysed by 5-methyltetrahydrofolate--homocysteine methyltransferase: bmt (E0E05_04445), E0E05_12620; 5-methyltetrahydropteroyltriglutamate--homocysteine methyltransferase: E0E05_11270.
* L-Selenomethionine => Selenomethionyl-tRNA(Met). ATP + L-Selenomethionine + tRNA(Met) <=> AMP + Diphosphate + Selenomethionyl-tRNA(Met) (R04773, EC 6.1.1.10). Catalysed by methionyl-tRNA synthetase: E0E05_08985.
* Selenite => Hydrogen selenide. Hydrogen selenide + 3 NADP+ + 3 H2O <=> Selenite + 3 NADPH + 5 H+ (R03596, EC 1.8.1.9). Catalysed by thioredoxin reductase (NADPH): trxB (E0E05_05050).
* Methylselenic acid => Methaneselenol. 2 NADPH + 2 H+ + Methylselenic acid <=> 2 NADP+ + 2 H2O + Methaneselenol (R09372, EC 1.8.1.9). Catalysed by thioredoxin reductase (NADPH): trxB.
